# Complement and coagulation cascades - Trichechus manatus latirostris (Florida manatee)
KEGG pathway tmu04610
Organism: Trichechus manatus latirostris (Florida manatee) (Eukaryotes > Animals > Mammals > other Eutheria)
The steps and any description are KEGG's general ones. This genome's genes are matched to them by orthology.
Class: Organismal Systems > Immune system

The complement system is a proteolytic cascade in blood plasma and a mediator of innate immunity, a nonspecific defense mechanism against pathogens. There are three pathways of complement activation: the classical pathway, the lectin pathway, and the alternative pathway. All of these pathways generate a crucial enzymatic activity that, in turn, generates the effector molecules of complement. The main consequences of complement activation are the opsonization of pathogens, the recruitment of inflammatory and immunocompetent cells, and the direct killing of pathogens. Blood coagulation is another series of proenzyme-to-serine protease conversions, culminating the formation of thrombin, the enzyme responsible for the conversion of soluble fibrinogen to the insoluble fibrin clot. Protease-activated receptors, such as those activated by thrombin, are members of G protein-coupled receptors and function as a mediator of innate immunity. The kallikrein-kinin system is an endogenous metabolic cascade, triggering of which results in the release of vasoactive kinins (bradykinin-related peptides). Kinin peptides are implicated in many physiological and pathological processes including the regulation of blood pressure and sodium homeostasis, inflammatory processes, and the cardioprotective effects of preconditioning.

[Interactions and regulation (reference wiring, genes placed by orthology)]
- Key: -> activation, -| inhibition, => induced expression, =| repressed expression, --- binding, -+- dissociation, ..> indirect effect, -/- lost interaction, ... state change.
- F7 -> Coagulation factor VIIa
- C3 -> Complement C3(H2O)
- the complex of Complement C3(H2O) + CFD -> Complement C3(H2O)/Complement factor Bb
- Complement C3(H2O)/Complement factor Bb -> C3
- C3 -> Complement component 3b
- SERPINC1/SERPINA5 -| Coagulation factor IXa
- the complex of Coagulation factor IXa + Coagulation factor VIIIa -> F10
- F10 -> Coagulation factor Xa
- the complex of VWF + F8 -> Coagulation factor VIIIa
- SERPINC1/SERPING1 -| Coagulation factor XIa; Coagulation factor XIIa; Plasma kallikrein
- Coagulation factor XIIa -> KLKB1
- KLKB1 -> Plasma kallikrein
- Plasma kallikrein -> F12; KNG1; PLG
- F12 -> Coagulation factor XIIa
- KNG1 -> Bradykinin
- Bradykinin -> BDKRB1/BDKRB2
- PLG -> Plasmin
- Plasmin -> C3; C5
- C3 -> C3a anaphylatoxin
- C3a anaphylatoxin -> C3AR1
- C5 -> Complement component 5b; C5a anaphylatoxin
- C5a anaphylatoxin -> C5AR1
- Coagulation factor XIa -> F9
- F9 -> Coagulation factor IXa
- SERPING1 -| C1QA group (C1QA, C1QB, C1QC, C1R, C1S); the complex of MBL2/101354394 [MBL] + MASP1/MASP2
- C1QA group -> 101351736 [C4]; C2
- 101351736 [C4] -> Complement component 4b/Complement component 2a
- Complement component 4b/Complement component 2a -> C3
- C2 -> Complement component 4b/Complement component 2a
- the complex of MBL2/101354394 [MBL] + MASP1/MASP2 -> 101351736 [C4]; C2
- CFD -> the complex of Complement C3(H2O) + CFB
- TFPI -| Coagulation factor VIIa; Coagulation factor Xa
- the complex of F3 + Coagulation factor VIIa -> F10
- the complex of Coagulation factor Xa + Coagulation factor Va -> F2
- F2 -> Thrombin
- Thrombin -> FGA/FGB/FGG; F13A1/F13B; F2R; F2RL2/F2RL3; CPB2/101350804 [CPB2]; C3; C5
- F13A1/F13B -> Coagulation factor XIIIa
- CPB2/101350804 [CPB2] -| Plasmin
- FGA/FGB/FGG -> Fibrin
- F5 -> Coagulation factor Va
- SERPINA5 -| APC
- APC -| SERPINE1 group (SERPINE1, SERPINB2, SERPINA5, SERPINE2)
- APC -> F2R
- SERPINE1 group -| PLAT; PLAU
- PLAU -> PLG; PLAUR
- PLAT -> PLG
- the complex of Complement component 3b + CFD -> Complement component 3b/Complement factor Bb
- Complement component 3b/Complement factor Bb -> C3
- CFD -> the complex of Complement component 3b + CFB
- 101344947 [CFHR1_2_3] -| 101344709 [CFH]
- SERPINC1/SERPINA5 -| Coagulation factor Xa
- the complex of Thrombin + THBD + PROCR -> PROC
- PROC -> APC
- the complex of APC + PROS1 -| Coagulation factor Va; Coagulation factor VIIIa
- 101349238 [A2M] -| PLAU
- SERPINA1/SERPING1 -| PLAU
- the complex of C4BPB/101359097 [C4BPA]/101358307 [CD46] + CFI -> Complement component 4b
- Complement component 4b/Complement component 2a/Complement component 3b -> C5
- Complement component 3b/Complement factor Bb -> C5
- the complex of CFI + CR2/101344709 [CFH]/101358307 [CD46] -> Complement component 3b
- Complement component 3b -> VSIG4; CR2
- SERPINC1 group (SERPINC1, SERPINA5, SERPIND1, SERPINE2) -| Thrombin
- 101349238 [A2M] -| Thrombin
- 101349238 [A2M] -| Plasmin
- SERPINF2 group (SERPINF2, SERPINA1, SERPINE2, SERPING1) -| Plasmin
- the complex of CFI + CR2 -> Complement iC3b
- Complement iC3b -> VSIG4; CR2; ITGB2/101357920 [ITGAM]; ITGB2
- CLU -| Complement component 5b
- VTN -| the complex of C6 group (C6, C7, C8A, C8B, C8G, C9) + Complement component 5b

[Genes]
- F8 (101340357): coagulation factor VIII [K03899]
- SERPINF2 (101340451): alpha-2-antiplasmin [K03983]
- FGG (101341660): fibrinogen gamma chain [K03905]
- F13A1 (101341950): coagulation factor XIII A1 polypeptide [K03917; EC 2.3.2.13]
- FGB (101342093): fibrinogen beta chain [K03904]
- F12 (101342146): coagulation factor XII (Hageman factor) [K01328; EC 3.4.21.38]
- MASP2 (101342871): mannan-binding lectin serine protease 2 [K03993; EC 3.4.21.104]
- PLG (101342891): plasminogen [K01315; EC 3.4.21.7]
- SERPINC1 (101343760): antithrombin III [K03911]
- C1S (101344169): complement C1s subcomponent [K01331; EC 3.4.21.42]
- 101344709: complement factor H [K04004]
- 101344947: complement factor H-related protein 1/2/3 [K23815]
- SERPINA1 (101344953): alpha-1-antitrypsin [K03984]
- BDKRB1 (101346224): B1 bradykinin receptor [K03915]
- C3AR1 (101346693): C3a anaphylatoxin chemotactic receptor [K04009]
- F5 (101347027): coagulation factor V (labile factor) [K03902]
- BDKRB2 (101347252): B2 bradykinin receptor [K03916]
- F7 (101347612): coagulation factor VII [K01320; EC 3.4.21.21]
- F2 (101347713): coagulation factor II (thrombin) [K01313; EC 3.4.21.5]
- F10 (101347861): coagulation factor X [K01314; EC 3.4.21.6]
- SERPINE1 (101348466): plasminogen activator inhibitor 1 [K03982]
- C5AR1 (101348527): C5a anaphylatoxin chemotactic receptor 1 [K04010]
- C9 (101348555): complement component 9 [K04000]
- C1QB (101348685): complement C1q subcomponent subunit B [K03987]
- C1QC (101348943): complement C1q subcomponent subunit C [K03988]
- ITGB2 (101349050): integrin beta-2 [K06464]
- SERPINB2 (101349126): plasminogen activator inhibitor 2 [K19821]
- C1QA (101349199): complement C1q subcomponent subunit A isoform X2 [K03986]
- 101349238: alpha-2-macroglobulin [K03910]
- VWF (101349323): von Willebrand factor [K03900]
- C8A (101349415): complement component 8 subunit alpha [K03997]
- PROC (101349839): protein C (activated) [K01344; EC 3.4.21.69]
- C2 (101350027): complement component 2 [K01332; EC 3.4.21.43]
- C5 (101350370): complement component 5 [K03994]
- PROS1 (101350529): protein S [K03908]
- PLAU (101350586): urokinase plasminogen activator [K01348; EC 3.4.21.73]
- CFB (101350698): complement factor B [K01335; EC 3.4.21.47]
- 101350804: carboxypeptidase B2 [K01300; EC 3.4.17.20]
- C3 (101350977): complement C3 [K03990]
- PLAT (101350991): tissue plasminogen activator [K01343; EC 3.4.21.68]
- CPB2 (101351060): carboxypeptidase B2 [K01300; EC 3.4.17.20]
- PLAUR (101351191): urokinase plasminogen activator surface receptor isoform X1 [K03985]
- MASP1 (101351430): mannan-binding lectin serine protease 1 [K03992; EC 3.4.21.-]
- MBL2 (101351551): mannose-binding protein C [K03991]
- 101351736: complement component 4 [K03989]
- F13B (101351930): coagulation factor XIII B polypeptide [K03906]
- C6 (101352489): complement component 6 [K03995]
- F9 (101352726): coagulation factor IX (Christmas factor) [K01321; EC 3.4.21.22]
- PROCR (101352948): protein C receptor, endothelial (EPCR) [K06557]
- KNG1 (101352995): kininogen [K03898]
- THBD (101353397): thrombomodulin [K03907]
- 101354394: mannose-binding protein A-like [K03991]
- F2RL3 (101354608): proteinase-activated receptor 4 [K04236]
- CFI (101355196): complement factor I [K01333; EC 3.4.21.45]
- CLU (101355369): clusterin [K17252]
- FGA (101355966): fibrinogen alpha chain [K03903]
- VTN (101356068): vitronectin [K06251]
- CFD (101356637): complement factor D [K01334; EC 3.4.21.46]
- SERPIND1 (101356752): heparin cofactor II [K03912]
- C7 (101356842): complement component 7 [K03996]
- C8G (101356950): complement component 8 subunit gamma [K03999]
- 101357920: integrin alpha-M isoform X2 [K06461]
- F2R (101358047): proteinase-activated receptor 1 [K03914]
- KLKB1 (101358166): plasma kallikrein [K01324; EC 3.4.21.34]
- 101358307: membrane cofactor protein [K04007]
- F2RL2 (101358572): proteinase-activated receptor 3 [K04235]
- CR2 (101358574): complement receptor type 2 [K04011]
- SERPINE2 (101358666): glia-derived nexin [K16643]
- F3 (101358760): tissue factor [K03901]
- CD55 (101358829): complement decay-accelerating factor isoform X1 [K04006]
- 101359097: complement component 4 binding protein alpha [K04002]
- VSIG4 (101359119): V-set and immunoglobulin domain-containing protein 4 [K19822]
- C1R (101359146): complement C1r subcomponent [K01330; EC 3.4.21.41]
- C4BPB (101359360): complement component 4 binding protein beta [K04003]
- SERPING1 (101359418): C1 inhibitor [K04001]
- TFPI (101359751): tissue factor pathway inhibitor [K03909]
- C8B (101360625): complement component 8 subunit beta [K03998]
- SERPINA5 (105756295): protein C inhibitor [K03913]

[Compounds on the reference map, across all species]
Fibrin; Bradykinin; Plasmin; Thrombin; Coagulation factor Xa; Plasma kallikrein; C3a anaphylatoxin; Coagulation factor IXa; Coagulation factor XIa; Coagulation factor VIIa; Coagulation factor XIIa; Coagulation factor Va; Coagulation factor VIIIa; C5a anaphylatoxin; Complement component 2a; Complement component 2b; Complement component 3b; Complement component 3f; Complement iC3b; Complement component 3dg; Complement component 3c; Complement component 3d; Complement C3(H2O); Complement factor Bb; Complement component 4a; Complement component 4b; Complement component 4c; Complement component 4d; Complement component 5b; Coagulation factor XIIIa; APC

[Related pathways]
- Platelet activation; B cell receptor signaling pathway; Inflammatory mediator regulation of TRP channels
